Protein neddylation in Bos indicus

Class: Protein modification. Proteins placed by automatic annotation (unreviewed entries).

Other members. Genes: NAE1 (A0A6P5DB81), UBA3 (A0A6P5DP52)
